One subsystem of Path2Models BMID000000141763, a genome-scale metabolic model of Leishmania major strain Friedlin: 55 reactions and 52 genes.
The model assigns no subsystems; reactions are grouped by the KEGG pathway of their KEGG reaction, so a group may be only a fragment of its pathway. Arrows are two-way because the pipeline did not curate directions.

1. 2'-Deoxyuridine 5'-diphosphate:oxidized-thioredoxin 2'-oxidoreductase, EC 1.17.4.1
   thioredoxin + UDP <-> thioredoxin disulfide + H2O + dUDP  (intracellular)
   Genes: LMJF_22_1290 or LMJF_28_0890

2. dUTP:uridine 5'-phosphotransferase, EC 2.7.1.48
   2 H(+) + dUDP + UMP(2-) <-> uridine + dUTP(3-)  (intracellular)
   Genes: LMJF_31_2470

3. dUTP:cytidine 5'-phosphotransferase, EC 2.7.1.48
   2 H(+) + CMP + dUDP <-> cytidine + dUTP(3-)  (intracellular)
   Genes: LMJF_31_2470

4. ATP:cytidine 5'-phosphotransferase, EC 2.7.1.-, 2.7.1.48, 2.7.1.76
   H(+) + CMP + ADP <-> ATP + cytidine  (intracellular)
   Genes: LMJF_31_2470

5. UTP:cytidine 5'-phosphotransferase, EC 2.7.1.48
   2 H(+) + UDP + CMP <-> UTP (3-) + cytidine  (intracellular)
   Genes: LMJF_31_2470

6. GTP:cytidine 5'-phosphotransferase, EC 2.7.1.-, 2.7.1.48
   H(+) + cytidine + GTP <-> H(+) + GDP(2-) + CMP  (intracellular)
   Genes: LMJF_31_2470

7. GTP:uridine 5'-phosphotransferase, EC 2.7.1.48
   H(+) + uridine + GTP <-> H(+) + GDP(2-) + UMP(2-)  (intracellular)
   Genes: LMJF_31_2470 or MetaCyc_G3IU_2631_MONOMER

8. UMP:diphosphate phospho-alpha-D-ribosyltransferase, EC 2.4.2.9
   uracil + 5-phosphoribosyl diphosphate <-> diphosphate(3-) + UMP(2-)  (intracellular)
   Genes: LMJF_34_1040 or MetaCyc_G3IU_1649_MONOMER

9. Orotidine-5'-phosphate:diphosphate phospho-alpha-D-ribosyl-transferase, EC 2.4.2.10
   orotate + 5-phosphoribosyl diphosphate <-> diphosphate(3-) + orotidine 5'-phosphate(3-)  (intracellular)
   Genes: LMJF_16_0550 or MetaCyc_G3IU_6391_MONOMER

10. orotidine-5'-phosphate carboxy-lyase (UMP-forming), EC 4.1.1.23
   H(+) + orotidine 5'-phosphate(3-) <-> CO(2) + UMP(2-)  (intracellular)
   Genes: LMJF_16_0550 or MetaCyc_G3IU_6391_MONOMER

11. ATP:uridine 5'-phosphotransferase, EC 2.7.1.48
   H(+) + ADP + UMP(2-) <-> uridine + ATP  (intracellular)
   Genes: LMJF_31_2470 or MetaCyc_G3IU_2631_MONOMER

12. UTP:uridine 5'-phosphotransferase, EC 2.7.1.48
   2 H(+) + UDP + UMP(2-) <-> UTP (3-) + uridine  (intracellular)
   Genes: LMJF_31_2470

13. ITP:uridine 5'-phosphotransferase, EC 2.7.1.48
   2 H(+) + UMP(2-) + IDP <-> uridine + ITP(3-)  (intracellular)
   Genes: LMJF_31_2470

14. ITP:cytidine 5'-phosphotransferase, EC 2.7.1.48
   2 H(+) + CMP + IDP <-> cytidine + ITP(3-)  (intracellular)
   Genes: LMJF_31_2470

15. dATP:cytidine 5'-phosphotransferase, EC 2.7.1.48
   H(+) + CMP + dADP <-> dATP + cytidine  (intracellular)
   Genes: LMJF_31_2470

16. dGTP:cytidine 5'-phosphotransferase, EC 2.7.1.48
   2 H(+) + CMP + dGDP <-> cytidine + dGTP(3-)  (intracellular)
   Genes: LMJF_31_2470

17. dTTP:cytidine 5'-phosphotransferase, EC 2.7.1.48
   2 H(+) + dTDP + CMP <-> cytidine + dTTP(3-)  (intracellular)
   Genes: LMJF_31_2470

18. dCTP:cytidine 5'-phosphotransferase, EC 2.7.1.48
   2 H(+) + CMP + dCDP <-> cytidine + dCTP(3-)  (intracellular)
   Genes: LMJF_31_2470

19. Cytidine aminohydrolase, EC 3.5.4.5
   H(+) + H2O + cytidine <-> NH4(+) + uridine  (intracellular)
   Genes: LMJF_17_0360

20. UTP:ammonia ligase (ADP-forming), EC 6.3.4.2
   2 H(+) + CTP(3-) + ADP + phosphate <-> UTP (3-) + NH4(+) + ATP  (intracellular)
   Genes: LMJF_20_0560

21. Deoxycytidine aminohydrolase, EC 3.5.4.14, 3.5.4.5
   H(+) + H2O + 2'-deoxycytidine <-> NH4(+) + 2'-deoxyuridine  (intracellular)
   Genes: LMJF_17_0360

22. ATP:deoxyuridine 5'-phosphotransferase, EC 2.7.1.21, 2.7.1.76
   H(+) + dUMP + ADP <-> ATP + 2'-deoxyuridine  (intracellular)
   Genes: LMJF_21_1210 or MetaCyc_G3IU_5438_MONOMER

23. deoxyuridine:orthophosphate 2-deoxy-D-ribosyltransferase, EC 2.4.2.1, 2.4.2.2, 2.4.2.23, 2.4.2.4
   2'-deoxyuridine + phosphate <-> uracil + 2-deoxy-alpha-D-ribose 1-phosphate(2-)  (intracellular)

24. thymidine:phosphate deoxy-alpha-D-ribosyltransferase, EC 2.4.2.2, 2.4.2.4
   thymidine + phosphate <-> thymine + 2-deoxy-alpha-D-ribose 1-phosphate(2-)  (intracellular)

25. uracil hydro-lyase (adding D-ribose 5-phosphate;pseudouridine-5'-phosphate-forming), EC 3.2.-.-, 4.2.1.70
   H2O + pseudouridine 5'-phosphate(2-) <-> uracil + D-ribose 5-phosphate  (intracellular)
   Genes: LMJF_36_1660

26. Uridine:phosphate alpha-D-ribosyltransferase, EC 2.4.2.2, 2.4.2.3
   uridine + phosphate <-> uracil + alpha-D-ribose 1-phosphate(2-)  (intracellular)

27. Cytosine aminohydrolase, EC 3.5.4.1
   H(+) + H2O + cytosine <-> NH4(+) + uracil  (intracellular)

28. dCTP aminohydrolase, EC 3.5.4.13, 3.5.4.14
   H(+) + H2O + dCTP(3-) <-> NH4(+) + dUTP(3-)  (intracellular)

29. dUTP nucleotidohydrolase, EC 3.6.1.19, 3.6.1.23
   H2O + dUTP(3-) <-> H(+) + diphosphate(3-) + dUMP  (intracellular)
   Genes: DUT or MetaCyc_G3IU_7891_MONOMER

30. ATP:dUMP phosphotransferase, EC 2.7.4.14, 2.7.4.22, 2.7.4.25, 2.7.4.4, 2.7.4.9, 2.7.4.-
   dUDP + ADP <-> dUMP + ATP  (intracellular)
   Genes: LMJF_10_0060

31. 5,10-Methylenetetrahydrofolate:dUMP C-methyltransferase, EC 2.1.1.45
   (6R)-5,10-methylenetetrahydrofolate + dUMP <-> dTMP + dihydrofolate(2-)  (intracellular)
   Genes: DHFR-TS or MetaCyc_G3IU_5148_MONOMER or MetaCyc_G3IU_7860_MONOMER

32. ATP:dTMP phosphotransferase, EC 2.7.4.12, 2.7.4.9
   dTDP + ADP <-> dTMP + ATP  (intracellular)
   Genes: LMJF_10_0060 or MetaCyc_G3IU_7364_MONOMER

33. ATP:thymidine 5'-phosphotransferase, EC 2.7.1.21
   H(+) + dTMP + ADP <-> ATP + thymidine  (intracellular)
   Genes: LMJF_21_1210 or MetaCyc_G3IU_5438_MONOMER

34. UTP:RNA uridylyltransferase, EC 2.7.7.48, 2.7.7.52, 2.7.7.6
   diphosphate(3-) + A 3'-phosphopolynucleotide <-> UTP (3-) + A 3'-phosphopolynucleotide  (intracellular)
   Genes: LMJF_13_1120 or LMJF_16_1350 or LMJF_18_0780 or LMJF_19_0420 or LMJF_20_0010 or LMJF_25_0620 or LMJF_28_0120 or LMJF_28_0810 or LMJF_28_2060 or RPOIILS or LMJF_32_1280 or LMJF_34_0360 or LMJF_34_0890

35. CTP:RNA cytidylyltransferase (DNA-directed), EC 2.7.7.48, 2.7.7.6
   A 3'-phosphopolynucleotide + CTP(3-) <-> diphosphate(3-) + A 3'-phosphopolynucleotide  (intracellular)
   Genes: LMJF_13_1120 or LMJF_16_1350 or LMJF_18_0780 or LMJF_19_0420 or LMJF_20_0010 or LMJF_25_0620 or LMJF_28_0120 or LMJF_28_0810 or LMJF_28_2060 or RPOIILS or LMJF_32_1280 or LMJF_34_0360 or LMJF_34_0890

36. Deoxycytidine triphosphate:DNA deoxynucleotidyltransferase (DNA-directed), EC 2.7.7.7
   diphosphate(3-) + DNA <-> dCTP(3-) + DNA  (intracellular)
   Genes: POLIB or LMJF_16_1540 or LMJF_22_0390 or LMJF_25_1410 or LMJF_32_1720 or LMJF_33_1690 or POL1A or LMJF_23_1330

37. dCTP:uridine 5'-phosphotransferase, EC 2.7.1.48
   2 H(+) + dCDP + UMP(2-) <-> uridine + dCTP(3-)  (intracellular)
   Genes: LMJF_31_2470

38. ATP:dCDP phosphotransferase, EC 2.7.4.6
   H(+) + ATP + dCDP <-> dCTP(3-) + ADP  (intracellular)
   Genes: LMJF_32_2950 or MetaCyc_G3IU_894_MONOMER or MetaCyc_G3IU_2244_MONOMER

39. dATP:uridine 5'-phosphotransferase, EC 2.7.1.48
   H(+) + dADP + UMP(2-) <-> dATP + uridine  (intracellular)
   Genes: LMJF_31_2470

40. dGTP:uridine 5'-phosphotransferase, EC 2.7.1.48
   2 H(+) + dGDP + UMP(2-) <-> uridine + dGTP(3-)  (intracellular)
   Genes: LMJF_31_2470

41. dTTP:uridine 5'-phosphotransferase, EC 2.7.1.48
   2 H(+) + dTDP + UMP(2-) <-> uridine + dTTP(3-)  (intracellular)
   Genes: LMJF_31_2470

42. deoxythymidine triphosphate:DNA deoxynucleotidyltransferase (DNA-directed), EC 2.7.7.7
   diphosphate(3-) + DNA <-> dTTP(3-) + DNA  (intracellular)
   Genes: POLIB or LMJF_16_1540 or LMJF_22_0390 or LMJF_25_1410 or LMJF_32_1720 or LMJF_33_1690 or POL1A or LMJF_23_1330

43. ATP:dTDP phosphotransferase, EC 2.7.4.6
   H(+) + dTDP + ATP <-> dTTP(3-) + ADP  (intracellular)
   Genes: LMJF_32_2950 or MetaCyc_G3IU_894_MONOMER or MetaCyc_G3IU_2244_MONOMER

44. ATP:UDP phosphotransferase, EC 2.7.4.6
   H(+) + UDP + ATP <-> UTP (3-) + ADP  (intracellular)
   Genes: LMJF_32_2950

45. UTP:L-glutamine amido-ligase (ADP-forming), EC 6.3.4.2
   2 H(+) + CTP(3-) + ADP + L-glutamate + phosphate <-> UTP (3-) + H2O + ATP + L-glutamine zwitterion  (intracellular)
   Genes: LMJF_20_0560 or MetaCyc_G3IU_5704_MONOMER

46. hydrogen-carbonate:L-glutamine amido-ligase (ADP-forming, carbamate-phosphorylating), EC 6.3.5.5
   H2O + 2 ATP + L-glutamine zwitterion + bicarbonate <-> 2 H(+) + carbamoyl phosphate(2-) + 2 ADP + L-glutamate + phosphate  (intracellular)
   Genes: LMJF_16_0590 or MetaCyc_G3IU_6386_MONOMER

47. carbamoyl-phosphate:L-aspartate carbamoyltransferase, EC 2.1.3.2
   H(+) + N-carbamoyl-L-aspartate(2-) + phosphate <-> carbamoyl phosphate(2-) + L-aspartate(1-)  (intracellular)
   Genes: LMJF_16_0540 or MetaCyc_G3IU_6392_MONOMER

48. ATP:dUDP phosphotransferase, EC 2.7.4.6
   H(+) + ATP + dUDP <-> dUTP(3-) + ADP  (intracellular)
   Genes: LMJF_32_2950 or MetaCyc_G3IU_894_MONOMER or MetaCyc_G3IU_2244_MONOMER

49. 2'-Deoxycytidine diphosphate:oxidized-thioredoxin 2'-oxidoreductase, EC 1.17.4.1
   thioredoxin + CDP <-> thioredoxin disulfide + H2O + dCDP  (intracellular)
   Genes: LMJF_22_1290 or LMJF_28_0890

50. (S)-dihydroorotate:fumarate oxidoreductase, EC 1.3.98.1
   orotate + succinate(2-) <-> (S)-dihydroorotate + fumarate(2-)  (intracellular)
   Genes: DHODH

51. (S)-dihydroorotate amidohydrolase, EC 3.5.2.3
   H2O + (S)-dihydroorotate <-> H(+) + N-carbamoyl-L-aspartate(2-)  (intracellular)
   Genes: LMJF_16_0580 or MetaCyc_G3IU_6387_MONOMER

52. (S)-dihydroorotate:quinone oxidoreductase, EC 1.3.5.2
   orotate + a quinol <-> a quinone + (S)-dihydroorotate  (intracellular)
   Genes: DHODH

53. (S)-dihydroorotate:NAD+ oxidoreductase, EC 1.3.1.14, 1.3.3.2, 1.3.99.11
   H(+) + NADH(2-) + orotate <-> (S)-dihydroorotate + NAD(+)  (intracellular)
   Genes: DHODH

54. ATP:CDP phosphotransferase, EC 2.7.4.3, 2.7.4.6
   H(+) + CDP + ATP <-> CTP(3-) + ADP  (intracellular)
   Genes: LMJF_32_2950 or MetaCyc_G3IU_894_MONOMER or MetaCyc_G3IU_2244_MONOMER

55. ATP:CMP phosphotransferase, EC 2.7.4.14, 2.7.4.25, 2.7.4.3
   CDP + ADP <-> ATP + CMP  (intracellular)

Subsystem: Pyrimidine metabolism